formaldehyde oxidation VII (THF pathway)

Organism: Trifolium pratense
Source: RedcloverCyc enzyme list, placed on PMN pathways by enzyme name (computationally predicted pathway/genome database)

Identifier: PWY-7909
Pathway class: Formaldehyde Oxidation
Linked pathways: formate -> formate assimilation into 5,10-methylenetetrahydrofolate -> formate oxidation to CO2
Evidence in the reference record: computational

Steps:
1. formaldehyde + a tetrahydrofolate => a 5,10-methylenetetrahydrofolate + H2O (EC 2.1.2; RXN-2881; spontaneous)
2. a 5,10-methylenetetrahydrofolate + NADP+ <=> a 5,10-methenyltetrahydrofolate + NADPH (EC 1.5.1.5; METHYLENETHFDEHYDROG-NADP-RXN)
   enzyme: methylenetetrahydrofolate dehydrogenase, encoded by TP57577_TGAC_V2_GENE40183, TP57577_TGAC_V2_GENE40184, TP57577_TGAC_V2_GENE25524, TP57577_TGAC_V2_GENE33554, TP57577_TGAC_V2_GENE9621, TP57577_TGAC_V2_GENE25819, TP57577_TGAC_V2_GENE36038
3. a 5,10-methenyltetrahydrofolate + H2O <=> an N10-formyltetrahydrofolate + H+ (EC 3.5.4.9; METHENYLTHFCYCLOHYDRO-RXN)
   enzyme: methenyltetrahydrofolate cyclohydrolase, encoded by TP57577_TGAC_V2_GENE40183, TP57577_TGAC_V2_GENE40184, TP57577_TGAC_V2_GENE25524, TP57577_TGAC_V2_GENE33554, TP57577_TGAC_V2_GENE9621, TP57577_TGAC_V2_GENE25819, TP57577_TGAC_V2_GENE36038
4. an N10-formyltetrahydrofolate + H2O => a tetrahydrofolate + formate + H+ (EC 3.5.1.10; FORMYLTHFDEFORMYL-RXN)
   enzyme: formyltetrahydrofolate deformylase, encoded by TP57577_TGAC_V2_GENE18144, TP57577_TGAC_V2_GENE23384

Genes (9): TP57577_TGAC_V2_GENE40183, TP57577_TGAC_V2_GENE40184, TP57577_TGAC_V2_GENE25524, TP57577_TGAC_V2_GENE33554, TP57577_TGAC_V2_GENE9621, TP57577_TGAC_V2_GENE25819, TP57577_TGAC_V2_GENE36038, TP57577_TGAC_V2_GENE18144, TP57577_TGAC_V2_GENE23384
